Organism: Thalassococcus S3, genome GCF_004216475.1 (Alphaproteobacteria); 9 of 12 orthologous groups of one pathway present.

- AtpA, FoF1-type ATP synthase, alpha subunit (COG0056; EC 7.1.2.2): CFI11_RS06575 (WP_130404238.1, 512 aa)
  ATP + H2O + 4 H(+)(in) = ADP + phosphate + 5 H(+)(out)
- AtpD, FoF1-type ATP synthase, beta subunit (COG0055; EC 7.1.2.2): CFI11_RS06585 (WP_130404242.1, 474 aa)
  ATP + H2O + 4 H(+)(in) = ADP + phosphate + 5 H(+)(out)
- AtpG, FoF1-type ATP synthase, gamma subunit (COG0224; EC 7.1.2.2): CFI11_RS06580 (WP_130404240.1, 289 aa)
  ATP + H2O + 4 H(+)(in) = ADP + phosphate + 5 H(+)(out)
- AtpH, FoF1-type ATP synthase, delta subunit (COG0712; EC 7.1.2.2): CFI11_RS06570 (WP_130404236.1, 186 aa)
  ATP + H2O + 4 H(+)(in) = ADP + phosphate + 5 H(+)(out)
- AtpC, FoF1-type ATP synthase, epsilon subunit (COG0355; EC 7.1.2.2): CFI11_RS06590 (WP_130404244.1, 141 aa)
  ATP + H2O + 4 H(+)(in) = ADP + phosphate + 5 H(+)(out)
- AtpB, FoF1-type ATP synthase, membrane subunit a (COG0356; EC 7.1.2.2): CFI11_RS01895 (WP_130402521.1, 252 aa)
  ATP + H2O + 4 H(+)(in) = ADP + phosphate + 5 H(+)(out)
- AtpF, FoF1-type ATP synthase, membrane subunit b or b' (COG0711; EC 7.1.2.2): CFI11_RS01905 (WP_130402525.1, 176 aa), CFI11_RS01910 (WP_130402527.1, 186 aa)
  ATP + H2O + 4 H(+)(in) = ADP + phosphate + 5 H(+)(out)
- AtpE, FoF1-type ATP synthase, membrane subunit c/Archaeal/vacuolar-type H+-ATPase, subunit K (COG0636; EC 7.1.2.2): CFI11_RS01900 (WP_130402523.1, 78 aa)
  ATP + H2O + 4 H(+)(in) = ADP + phosphate + 5 H(+)(out)
- AtpZ, FoF1-type ATP synthase AtpZ/Atp1/AtpQ subunit, putative Ca2+/Mg2+ transporter (COG5336; EC 7.1.2.2): CFI11_RS01890 (WP_130402519.1, 118 aa)
  ATP + H2O + 4 H(+)(in) = ADP + phosphate + 5 H(+)(out)
Not found in this genome: AtpI (COG3312), Atp1 (COG5756), AtpR (COG5757)

Pathway or system: FoF1-type ATP synthase.
